One subsystem of EMBL GEMs Bauldia litoralis ATCC 35022, a genome-scale metabolic model of Bauldia litoralis ATCC 35022: 6 reactions and 5 genes.
The model file names no subsystems; reactions are grouped by the subsystem or pathway that their identifiers have in BiGG, VMH, KEGG or MetaCyc, so a group may be only a fragment of its pathway.

1. Nicotinate-mononucleotide adenylyltransferase, EC 6.3.5.1
   ATP + Deamino-NAD+ + L-Glutamine + H2O → AMP + L-Glutamate + H+ + NAD+ + Diphosphate  (cytosol)
   Genes: WP_090874946.1 or WP_090876751.1

2. Nicotinamide ribonucleotide phosphohydrolase, EC 3.1.3.5
   H2O + NMN → Phosphate + N Ribosylnicotinamide C11H15N2O5  (cytosol)
   Genes: WP_090874494.1 or WP_090874893.1

3. Purine nucleoside phosphorylase, EC 2.4.2.1
   Phosphate + N Ribosylnicotinamide C11H15N2O5 ⇌ H+ + Nicotinamide + Alpha-D-Ribose 1-phosphate  (cytosol)
   Genes: WP_090880508.1

4. Nucleotide phosphatase, EC 2.4.2.1
   H+ + Nicotinate + Alpha-D-Ribose 1-phosphate → Phosphate + Nicotinate D-ribonucleoside  (cytosol)

5. Nicotinate D-ribonucleotide synthase (ATP), EC 2.7.1.173
   ATP + Nicotinate D-ribonucleoside → ADP + H+ + Nicotinate D-ribonucleotide  (cytosol)
   Genes: WP_090874494.1 or WP_090874893.1

6. 5'-nucleotidase, EC 3.1.3.5
   H2O + Nicotinate D-ribonucleotide → Phosphate + Nicotinate D-ribonucleoside  (cytosol)
   Genes: WP_090874893.1

Subsystem: NAD Metabolism